Pathway: Monobactam biosynthesis - Pontibacillus sp. HMF3514
KEGG pathway pof00261
Organism: Pontibacillus sp. HMF3514 (Prokaryotes > Bacteria > Bacilli > Pontibacillus)
The steps and any description are KEGG's general ones. This genome's genes are matched to them by orthology.
Class: Metabolism > Biosynthesis of other secondary metabolites

Monobactams are beta-lactam antibiotics containing a monocyclic beta-lactam nucleus, which is structurally different from penicillin and cephalosporin core structures with another fused ring. This diagram shows biosynthesis of nocardicin A, a naturally occurring monobactam, via the pentapeptide formed by condensation of L-4-hydroxyphenylglycine (L-pHPG), L-arginine and L-serine. Other naturally occurring monobactams are also shown but the biosynthetic pathway is not yet fully characterized. Sulfazecin and other 3-aminomonobactamic acid derivatives are derived from serine or threonine, and tabtoxinine-beta-lactam is a phytotoxin. Aztreonam, a synthetic monobactam originally isolated as SQ 26,180 from Chromobacterium violaceum, is the first clinically used monobactam.

Reactions:
  L-Aspartate => 4-Phospho-L-aspartate. ATP + L-Aspartate <=> ADP + 4-Phospho-L-aspartate (R00480, EC 2.7.2.4). Catalysed by aspartate kinase: dapG (GS400_09460), GS400_13080.
  Sulfate => Adenylyl sulfate. ATP + Sulfate <=> Diphosphate + Adenylyl sulfate (R00529, EC 2.7.7.4). Catalysed by sulfate adenylyltransferase: sat (GS400_05995).
  Pyruvate + L-Aspartate 4-semialdehyde => (2S,4S)-4-Hydroxy-2,3,4,5-tetrahydrodipicolinate. L-Aspartate 4-semialdehyde + Pyruvate <=> (2S,4S)-4-Hydroxy-2,3,4,5-tetrahydrodipicolinate + H2O (R10147, EC 4.3.3.7). Catalysed by 4-hydroxy-tetrahydrodipicolinate synthase: dapA (GS400_09465), hpaI (GS400_10235).
  (2S,4S)-4-Hydroxy-2,3,4,5-tetrahydrodipicolinate => 2,3,4,5-Tetrahydrodipicolinate. 2,3,4,5-Tetrahydrodipicolinate + NAD+ + H2O <=> (2S,4S)-4-Hydroxy-2,3,4,5-tetrahydrodipicolinate + NADH + H+ (R04198, EC 1.17.1.8). Catalysed by 4-hydroxy-tetrahydrodipicolinate reductase: GS400_10870.
  (2S,4S)-4-Hydroxy-2,3,4,5-tetrahydrodipicolinate => 2,3,4,5-Tetrahydrodipicolinate. 2,3,4,5-Tetrahydrodipicolinate + NADP+ + H2O <=> (2S,4S)-4-Hydroxy-2,3,4,5-tetrahydrodipicolinate + NADPH + H+ (R04199, EC 1.17.1.8). Catalysed by 4-hydroxy-tetrahydrodipicolinate reductase: GS400_10870.

Other genes on the map:
  asd (GS400_09455): aspartate-semialdehyde dehydrogenase [K00133; EC 1.2.1.11]
